TRNA-queuosine biosynthesis in Rahnella sikkimica

Class: tRNA modification. Proteins placed by automatic annotation (unreviewed entries).

Member: preQ1 synthase (EC 1.7.1.13). Genes: queF (BV494_21220, A0A2L1UWC4)
  7-aminomethyl-7-carbaguanine + 2 NADP(+) = 7-cyano-7-carbaguanine + 2 NADPH + 3 H(+) [RHEA:13409]
Member: tRNA-guanosine(34) preQ1 transglycosylase (EC 2.4.2.29). Genes: tgt (BV494_12015, A0A2L1US19)
  7-aminomethyl-7-carbaguanine + guanosine(34) in tRNA = 7-aminomethyl-7-carbaguanosine(34) in tRNA + guanine [RHEA:24104]
Member: S-adenosylmethionine:tRNA ribosyltransferase-isomerase (EC 2.4.99.17). Genes: queA (BV494_12020, A0A2L1URM7)
  7-aminomethyl-7-carbaguanosine(34) in tRNA + S-adenosyl-L-methionine = epoxyqueuosine(34) in tRNA + adenine + L-methionine + 2 H(+) [RHEA:32155]
Member: epoxyqueuosine reductase (EC 1.17.99.6). Genes: queG (BV494_14635, A0A2L1UT27)
  epoxyqueuosine(34) in tRNA + AH2 = queuosine(34) in tRNA + A + H2O [RHEA:32159]
